Organism: Marchantia polymorpha
Source: MapMan bin assignment (MapMan store resource 538)

Genes assigned to this bin (149):
mapoly0023s0003 mapoly0052s0083 mapoly0066s0002 mapoly0025s0014 mapoly0052s0091 mapoly0049s0064 mapoly0249s0001 mapoly0100s0029 mapoly0109s0053 mapoly0033s0061 mapoly0260s0002 mapoly0002s0224 mapoly0132s0024 mapoly0037s0089 mapoly1342s0001 mapoly0038s0052 mapoly0078s0051 mapoly0022s0192 mapoly0037s0086 mapoly0254s0002 mapoly0044s0067 mapoly0055s0085 mapoly0084s0010 mapoly0030s0129 mapoly0084s0023
mapoly0007s0123 mapoly0072s0026 mapoly0092s0036 mapoly0083s0097 mapoly0038s0036 mapoly0041s0103 mapoly0066s0005 mapoly0201s0001 mapoly0001s0289 mapoly0023s0011 mapoly0094s0079 mapoly0049s0095 mapoly0146s0005 mapoly0191s0006 mapoly0202s0019 mapoly0148s0017 mapoly0111s0001 mapoly0132s0035 mapoly2423s0001 mapoly0214s0008 mapoly0011s0097 mapoly0122s0060 mapoly0009s0139 mapoly0002s0331 mapoly0057s0084
mapoly0129s0043 mapoly0146s0007 mapoly0067s0051 mapoly0060s0089 mapoly0014s0057 mapoly0004s0227 mapoly0008s0192 mapoly0025s0124 mapoly0001s0122 mapoly2351s0001 mapoly1191s0001 mapoly0087s0026 mapoly0074s0092 mapoly0052s0090 mapoly0094s0036 mapoly0039s0043 mapoly0038s0110 mapoly0094s0078 mapoly0094s0080 mapoly0003s0125 mapoly0144s0022 mapoly0048s0022 mapoly1958s0001 mapoly0144s0023 mapoly0122s0058
mapoly0056s0066 mapoly0149s0006 mapoly0002s0151 mapoly0022s0193 mapoly0016s0187 mapoly0019s0185 mapoly0007s0258 mapoly0024s0025 mapoly0086s0077 mapoly0043s0013 mapoly0090s0052 mapoly0067s0061 mapoly0004s0177 mapoly0055s0086 mapoly0010s0184 mapoly0037s0090 mapoly0066s0096 mapoly0021s0062 mapoly0751s0001 mapoly0177s0022 mapoly0021s0144 mapoly0135s0014 mapoly0095s0013 mapoly0025s0125 mapoly0122s0061
mapoly0031s0098 mapoly0108s0061 mapoly0019s0012 mapoly0022s0191 mapoly0022s0190 mapoly0142s0024 mapoly0044s0006 mapoly0051s0074 mapoly0260s0001 mapoly0014s0215 mapoly0146s0002 mapoly0039s0103 mapoly0005s0139 mapoly0137s0036 mapoly0095s0035 mapoly0008s0190 mapoly0029s0146 mapoly0173s0023 mapoly0004s0182 mapoly0040s0122 mapoly0039s0038 mapoly0085s0030 mapoly0031s0060 mapoly0037s0088 mapoly0045s0010
mapoly0264s0001 mapoly0180s0025 mapoly0003s0266 mapoly0007s0252 mapoly0596s0001 mapoly0129s0029 mapoly1902s0001 mapoly0039s0047 mapoly0034s0001 mapoly0074s0091 mapoly0003s0006 mapoly0060s0066 mapoly0093s0001 mapoly0401s0001 mapoly0106s0004 mapoly0011s0066 mapoly0078s0054 mapoly0001s0071 mapoly0010s0197 mapoly0052s0003 mapoly0197s0009 mapoly0121s0031 mapoly0141s0021 mapoly0201s0002

MapMan bin: Enzyme classification > EC_1 oxidoreductases > EC_1.14 oxidoreductase acting on paired donor with incorporation or reduction of molecular oxygen
Identifier: 50.1.13
Parent bin: Enzyme classification > EC_1 oxidoreductases
